AGORA2 Peptoniphilus indolicus ATCC 29427: Cholesterol metabolism
Organism: Peptoniphilus indolicus ATCC 29427
4 reactions and 3 genes.
Reactions are grouped by the subsystem they have in other AGORA2 strains.

1. Dimethylallyltranstransferase, EC 2.5.1.1
   Dimethylallyl diphosphate + Isopentenyl diphosphate => Geranyl diphosphate + Diphosphate  (cytoplasm)
   Genes: unknown gene and g.28898.CDS.1437 and g.28898.CDS.1437 and g.28898.CDS.1437

2. Geranyltranstransferase, EC 2.5.1.10
   Geranyl diphosphate + Isopentenyl diphosphate => Farnesyl diphosphate + Diphosphate  (cytoplasm)
   Genes: (g.28898.CDS.1437 and g.28898.CDS.1437 and g.28898.CDS.1437 and unknown gene) or g.28898.CDS.1437

3. Farnesyltranstransferase, EC 2.5.1.29
   Farnesyl diphosphate + Isopentenyl diphosphate => 2-trans,6-trans,10-trans-geranylgeranyl diphosphate(3-) + Diphosphate  (cytoplasm)
   Genes: g.28898.CDS.1437 or g.28898.CDS.1122

4. Farnesyltranstransferase (Trans, Trans, Cis-Geranylgeranyl Diphosphate-Generating), EC 2.5.1.-
   Farnesyl diphosphate + Isopentenyl diphosphate => Diphosphate + trans,trans,cis-Geranylgeranyl diphosphate  (cytoplasm)
   Genes: g.28898.CDS.1926